L-proline degradation into L-glutamate in Legionella wadsworthii

Class: Amino-acid degradation. Proteins placed by automatic annotation (unreviewed entries).

Sub-pathway: L-glutamate from L-proline
Step 2 of 2: L-glutamate gamma-semialdehyde dehydrogenase (EC 1.2.1.88); proline dehydrogenase (EC 1.5.5.2). Genes: putA (NCTC11532_01530, A0A378LQW1)
  L-glutamate 5-semialdehyde + NAD(+) + H2O = L-glutamate + NADH + 2 H(+) [RHEA:30235]
  L-proline + a quinone = (S)-1-pyrroline-5-carboxylate + a quinol + H(+) [RHEA:23784]
